A KEGG organism pathway
Organism: Leptotrichia hofstadii (Prokaryotes > Bacteria > Fusobacteriota > Leptotrichia)
Genes are placed on KEGG's reference pathway by orthology. The organism may not use every step.
Only part of this genome's gene assignments is listed here.

Reaction sequence 1 (genes listed for only part of it)
1. D-Ribulose 5-phosphate + Formaldehyde => D-arabino-Hex-3-ulose 6-phosphate. Reaction R05338.
2. D-arabino-Hex-3-ulose 6-phosphate => D-Fructose 6-phosphate. Reaction R05339.
3. D-Fructose 6-phosphate => D-Fructose 1,6-bisphosphate. ATP + D-Fructose 6-phosphate <=> ADP + D-Fructose 1,6-bisphosphate (R00756, EC 2.7.1.11). Catalysed by 6-phosphofructokinase 1: JCM16775_1428.
4. D-Fructose 1,6-bisphosphate <=> D-Glyceraldehyde 3-phosphate. D-Fructose 1,6-bisphosphate <=> Glycerone phosphate + D-Glyceraldehyde 3-phosphate (R01068, EC 4.1.2.13). Catalysed by fructose-bisphosphate aldolase, class I: fda (JCM16775_0801); fructose-bisphosphate aldolase, class II: JCM16775_2255.

Further reactions
Glycine => L-Serine. 5,10-Methylenetetrahydrofolate + Glycine + H2O <=> Tetrahydrofolate + L-Serine (R00945, EC 2.1.2.1). Catalysed by glycine hydroxymethyltransferase: glyA (JCM16775_1108).
2-Phospho-D-glycerate <=> Phosphoenolpyruvate. 2-Phospho-D-glycerate <=> Phosphoenolpyruvate + H2O (R00658, EC 4.2.1.11). Catalysed by enolase 1/2/3: eno (JCM16775_0290).
Phosphoenolpyruvate => Oxaloacetate. Orthophosphate + Oxaloacetate <=> H2O + Phosphoenolpyruvate + CO2 (R00345, EC 4.1.1.31). Catalysed by phosphoenolpyruvate carboxylase: JCM16775_2071.
Acetate <=> Acetyl phosphate. ATP + Acetate <=> ADP + Acetyl phosphate (R00315, EC 2.7.2.1). Catalysed by acetate kinase: JCM16775_0238.
Acetyl phosphate <=> Acetyl-CoA. Acetyl-CoA + Orthophosphate <=> CoA + Acetyl phosphate (R00230, EC 2.3.1.8). Catalysed by phosphate acetyltransferase: JCM16775_0237.
3-Phospho-D-glycerate => 3-Phosphonooxypyruvate. 3-Phospho-D-glycerate + NAD+ <=> 3-Phosphonooxypyruvate + NADH + H+ (R01513, EC 1.1.1.95). Catalysed by D-3-phosphoglycerate dehydrogenase / 2-oxoglutarate reductase: JCM16775_1514.
L-Serine => 5,10-Methylenetetrahydromethanopterin. L-Serine + 5,6,7,8-Tetrahydromethanopterin <=> 5,10-Methylenetetrahydromethanopterin + Glycine + H2O (R09099, EC 2.1.2.1). Catalysed by glycine hydroxymethyltransferase: glyA.
2-Phospho-D-glycerate <=> 3-Phospho-D-glycerate (R01518, EC 5.4.2.11, 5.4.2.12). Catalysed by 2,3-bisphosphoglycerate-dependent phosphoglycerate mutase: JCM16775_0273; 2,3-bisphosphoglycerate-independent phosphoglycerate mutase: JCM16775_0625.

The pathway described above: Methane metabolism - Leptotrichia hofstadii
KEGG pathway lhf00680
Class: Metabolism > Energy metabolism

Methane is metabolized principally by methanotrophs and methanogens in the global carbon cycle. Methanotrophs consume methane as the only source of carbon, while methanogens produce methane as a metabolic byproduct. Methylotrophs, which are microorganisms that can obtain energy for growth by oxidizing one-carbon compounds, such as methanol and methane, are situated between methanotrophs and methanogens. Methanogens can obtain energy for growth by converting a limited number of substrates to methane under anaerobic conditions. Three types of methanogenic pathways are known: CO2 to methane, methanol to methane, and acetate to methane. Methanogens use 2-mercaptoethanesulfonate (CoM; coenzyme M) as the terminal methyl carrier in methanogenesis and have four enzymes for CoM biosynthesis. Coenzyme B-Coenzyme M heterodisulfide reductase (Hdr), requiring for the final reaction steps of methanogenic pathway, is divided into two types: cytoplasmic HdrABC in most methanogens and membrane-bound HdrED in Methanosarcina species. In methanotrophs and methyltrophs methane is oxidized to form formaldehyde, which is at the diverging point for further oxidation to CO2 for energy source and assimilation for biosynthesis. There are three pathways that convert formaldehyde to C2 or C3 compounds: serine pathway, ribulose monophosphate pathway, and xylulose monophosphate pathway. The first two pathways are found in prokaryotes and the third is found in yeast. As a special case of methylotrophs, various amines can be used as carbon sources in trimethylamine metabolism.
